Organism: Bordetella flabilis. Proteins placed by automatic annotation (unreviewed entries).

Sub-pathway: 5-aminolevulinate from L-glutamyl-tRNA(Glu)
Step 1 of 2: glutamyl-tRNA reductase (EC 1.2.1.70). Genes: hemA (BAU07_23940, A0A193GIV1)
  (S)-4-amino-5-oxopentanoate + tRNA(Glu) + NADP(+) = L-glutamyl-tRNA(Glu) + NADPH + H(+) [RHEA:12344]
Step 2 of 2: glutamate-1-semialdehyde 2,1-aminomutase (EC 5.4.3.8). Genes: hemL (BAU07_22895, A0A193GMA1)
  (S)-4-amino-5-oxopentanoate = 5-aminolevulinate [RHEA:14265]

Sub-pathway: coproporphyrinogen-III from 5-aminolevulinate
Step 1 of 4: porphobilinogen synthase (EC 4.2.1.24). Genes: BAU07_25525 (A0A193GL81)
  2 5-aminolevulinate = porphobilinogen + 2 H2O + H(+) [RHEA:24064]
Step 2 of 4: hydroxymethylbilane synthase (EC 2.5.1.61). Genes: hemC (BAU07_16980, A0A193GH09)
  4 porphobilinogen + H2O = hydroxymethylbilane + 4 NH4(+) [RHEA:13185]
Step 3 of 4: uroporphyrinogen-III synthase (EC 4.2.1.75). Genes: BAU07_16975 (A0A193GL21)
  hydroxymethylbilane = uroporphyrinogen III + H2O [RHEA:18965]
Step 4 of 4: uroporphyrinogen decarboxylase (EC 4.1.1.37). Genes: hemE (BAU07_23805, A0A193GI50)
  uroporphyrinogen III + 4 H(+) = coproporphyrinogen III + 4 CO2 [RHEA:19865]

Sub-pathway: protoporphyrinogen-IX from coproporphyrinogen-III (O2 route)
Step 1 of 1: coproporphyrinogen oxidase (EC 1.3.3.3). Genes: hemF (BAU07_09370, A0A193GBA4)
  coproporphyrinogen III + O2 + 2 H(+) = protoporphyrinogen IX + 2 CO2 + 2 H2O [RHEA:18257]

Sub-pathway: protoporphyrin-IX from protoporphyrinogen-IX
Step 1 of 1. Genes: BAU07_12450 (A0A193GDW2), BAU07_10560 (A0A193GDX0), BAU07_17895 (A0A193GH32)
  protoporphyrinogen IX + 3 A = protoporphyrin IX + 3 AH2 [RHEA:62000]

Pathway: protoporphyrin-IX biosynthesis (porphyrin-containing compound metabolism) in Bordetella flabilis.
